Ribosome biogenesis in eukaryotes - Salinimonas sediminis
KEGG pathway salm03008
Organism: Salinimonas sediminis (Prokaryotes > Bacteria > other Gammaproteobacteria > Salinimonas)
Derived from the reference map by orthology, which does not show that the pathway is active here.
Class: Genetic Information Processing > Translation

Ribosomes are the cellular factories responsible for making proteins. In eukaryotes, ribosome biogenesis involves the production and correct assembly of four rRNAs and about 80 ribosomal proteins. It requires hundreds of factors not present in the mature particle. In the absence of these proteins, ribosome biogenesis is stalled and cell growth is terminated even under optimal growth conditions. The primary pre-rRNA transcript is assembled into the 90S pre-ribosome, which contains both 40S and 60S assembly factors. Within this complex, the pre-rRNA is cleaved. pre-60S ribosomes are subjected to several sequential processing steps in the nucleoplasm involving numerous assembly intermediates before it is exported to the cytoplasm and matured into the 60S ribosomal subunit. The pre-40S ribosome is matured to the small ribosomal subunit in the cytoplasm by cleavage.

Genes:
* D0Y50_13090: ribonuclease III [K03685; EC 3.1.26.3]
* D0Y50_01905: oligoribonuclease [K13288; EC 3.1.-.-]
